One subsystem of EMBL GEMs Gordonia hydrophobica NBRC 16057, a genome-scale metabolic model of Gordonia hydrophobica NBRC 16057: 9 reactions and 9 genes.
The model file names no subsystems; reactions are grouped by the subsystem or pathway that their identifiers have in BiGG, VMH, KEGG or MetaCyc, so a group may be only a fragment of its pathway.

reaction | equation | compartment | EC | gene rule | PMID
Catechol 1,2-dioxygenase; | O2 + Catechol => 2 H+ + Cis,cis-Muconate | cytosol | 1.13.11.1 | WP_066171484.1 | -
Muconate cycloisomerase | H+ + Cis,cis-Muconate <=> Mucolactone | cytosol | 5.5.1.1 | WP_066171683.1 | -
Mucolactone isomerase | Mucolactone <=> 5-Oxo-4,5-dihydrofuran-2-acetate | cytosol | 5.3.3.4 | WP_066171686.1 | -
3-oxoadipate enol-lactone hydrolase | H2O + 5-Oxo-4,5-dihydrofuran-2-acetate => H+ + 3-Oxoadipate | cytosol | 3.1.1.24 | WP_066171451.1 | -
3-oxoadipate CoA-transferase | Succinyl-CoA + 3-Oxoadipate => 3-Oxoadipyl-CoA + Succinate | cytosol | 2.8.3.6 | WP_066168532.1 and WP_066168535.1 | -
Coniferyl alcohol dehydrogenase | NAD+ + Coniferol => H+ + NADH + Coniferyl aldehyde | cytosol | - | - | -
Coniferyl aldehyde dehydrogenase | H2O + NAD+ + Coniferyl aldehyde => 2 H+ + NADH + Ferulate | cytosol | 1.2.1.68 | WP_066165290.1 | -
Feruloyl coenzyme A synthetase  AMP forming | ATP + CoA + Ferulate => AMP + Diphosphate + Feruloyl-CoA | cytosol | 6.2.1.34 | WP_066162535.1 | -
Enoyl coa hydratasealdolase | H2O + Feruloyl-CoA => Acetyl-CoA + Vanillin | cytosol | 4.1.2.41 | WP_066168810.1 | -

Genes: WP_066168532.1, WP_066168535.1, WP_066171484.1, WP_066165290.1, WP_066168810.1, WP_066162535.1, WP_066171683.1, WP_066171686.1, WP_066171451.1

Subsystem: Aromatic Compounds Degradation, B Ketoadipate pathway